A KEGG organism pathway
Organism: Parageobacillus sp. KH3-4 (Prokaryotes > Bacteria > Bacilli > Parageobacillus)
Genes are placed on KEGG's reference pathway by orthology. The organism may not use every step.

Reaction sequence 1:
(1) L-Aspartate => Iminoaspartate. L-Aspartate + Oxygen <=> Iminoaspartate + Hydrogen peroxide (R00481, EC 1.4.3.16). Catalysed by L-aspartate oxidase: nadB (PspKH34_08830).
(2) Iminoaspartate => Quinolinate. Quinolinate + 2 H2O + Orthophosphate <=> Iminoaspartate + Glycerone phosphate (R04292, EC 2.5.1.72). Catalysed by quinolinate synthase: nadA (PspKH34_08850).
(3) Quinolinate => Nicotinate D-ribonucleotide. Nicotinate D-ribonucleotide + Diphosphate + CO2 <=> Quinolinate + 5-Phospho-alpha-D-ribose 1-diphosphate (R03348, EC 2.4.2.19). Catalysed by nicotinate-nucleotide pyrophosphorylase (carboxylating): PspKH34_08840.
(4) Nicotinate D-ribonucleotide <=> Deamino-NAD+. ATP + Nicotinate D-ribonucleotide <=> Diphosphate + Deamino-NAD+ (R03005, EC 2.7.7.18). Catalysed by nicotinate-nucleotide adenylyltransferase: nadD (PspKH34_10040).
(5) Deamino-NAD+ => NAD+. ATP + Deamino-NAD+ + Ammonia <=> AMP + Diphosphate + NAD+ (R00189, EC 6.3.1.5). Catalysed by NAD+ synthase: nadE (PspKH34_08880).

Further reactions:
  Succinate semialdehyde => Succinate. Succinate semialdehyde + NAD+ + H2O <=> Succinate + NADH + H+ (R00713, EC 1.2.1.16). Catalysed by succinate-semialdehyde dehydrogenase / glutarate-semialdehyde dehydrogenase: gadD (PspKH34_17880).
  Succinate semialdehyde => Succinate. Succinate semialdehyde + NADP+ + H2O <=> Succinate + NADPH + H+ (R00714, EC 1.2.1.16, 1.2.1.79). Catalysed by succinate-semialdehyde dehydrogenase / glutarate-semialdehyde dehydrogenase: gadD.
  Nicotinate D-ribonucleotide <=> Nicotinate. Nicotinate D-ribonucleotide + Diphosphate + ADP + Orthophosphate <=> Nicotinate + 5-Phospho-alpha-D-ribose 1-diphosphate + ATP + H2O + H+ (R01724, EC 6.3.4.21). Catalysed by nicotinate phosphoribosyltransferase: pncB (PspKH34_20300).
  Nicotinate D-ribonucleotide => Nicotinate D-ribonucleoside. Nicotinate D-ribonucleotide + H2O <=> Nicotinate D-ribonucleoside + Orthophosphate (R03346, EC 3.1.3.5). Catalysed by 5'-nucleotidase: PspKH34_19610.
  Nicotinate D-ribonucleoside <=> Nicotinate. Nicotinate D-ribonucleoside + Orthophosphate <=> Nicotinate + alpha-D-Ribose 1-phosphate + H+ (R02295, EC 2.4.2.1). Catalysed by purine-nucleoside phosphorylase: deoD_1 (PspKH34_11960); purine-nucleoside phosphorylase: deoD_2 (PspKH34_16300).
  Nicotinamide D-ribonucleotide <=> NAD+. ATP + Nicotinamide D-ribonucleotide <=> Diphosphate + NAD+ (R00137, EC 2.7.7.18). Catalysed by nicotinate-nucleotide adenylyltransferase: nadD.
  NAD+ => NADP+. ATP + NAD+ <=> ADP + NADP+ (R00104, EC 2.7.1.23). Catalysed by NAD+ kinase: nadK2 (PspKH34_07080), ppnKA (PspKH34_29320).
  NAD+ => Nicotinamide. NAD+ + Histone N6-acetyl-L-lysine + H2O <=> Nicotinamide + Histone-L-lysine + O-Acetyl-ADP-ribose + H+ (R10633, EC 2.3.1.286). Catalysed by NAD-dependent protein deacetylase/lipoamidase: cobB (PspKH34_17410), PspKH34_23630.
  NAD+ => Nicotinamide. NAD+ + Protein N6-acetyl-L-lysine + H2O <=> Nicotinamide + Protein lysine + O-Acetyl-ADP-ribose + H+ (R10634, EC 2.3.1.286). Catalysed by NAD-dependent protein deacetylase/lipoamidase: cobB, PspKH34_23630.
  Nicotinamide D-ribonucleotide => Nicotinamide-beta-riboside. Nicotinamide D-ribonucleotide + H2O <=> Nicotinamide-beta-riboside + Orthophosphate (R02323, EC 3.1.3.5). Catalysed by 5'-nucleotidase: PspKH34_19610.
  Nicotinamide-beta-riboside <=> Nicotinamide. Nicotinamide-beta-riboside + Orthophosphate <=> Nicotinamide + alpha-D-Ribose 1-phosphate (R02294, EC 2.4.2.1). Catalysed by purine-nucleoside phosphorylase: deoD_1; purine-nucleoside phosphorylase: deoD_2.

Name of this pathway: Nicotinate and nicotinamide metabolism - Parageobacillus sp. KH3-4
KEGG pathway parg00760
Class: Metabolism > Metabolism of cofactors and vitamins

Modules complete in this genome:
  NAD biosynthesis, aspartate => quinolinate => NAD (M00115)
